Lgsn
Organism: Mus musculus (translated from human by orthology)
Evidence: text mining, prediction, high-throughput screens or automatic expansion of pathway diagrams; not curated as such by hand
Identifier: Q8CIX8
Protein name: Lengsin

Text-mined or predicted regulation:
1. Transcription factors without a cited paper, each regulates transcription of Lgsn: Cebpa, Ctcf, Egr1, Esr1, Foxa1, Gata2, Hnf4a, Runx1, Stat1 [PAZAR, DoRothEA confidence D]; Hnf1b [ReMap, DoRothEA confidence D]